Organism: Synechococcus sp. PCC 11901
Source: CyanoCyc_PCC11901 (gene list; steps from MetaCyc) (computationally predicted pathway/genome database)

Steps:
1. hν [cytosol] + 2 plastoquinone + 4 H+ [out] + 2 H2O [in] => 2 plastoquinol + 4 H+ [in] + dioxygen [in] (EC 1.10.3.9)
2. a plastoquinol + 2 oxidized plastocyanin [in] + 2 H+ [out] => a plastoquinone + 4 H+ [in] + 2 reduced plastocyanin [in] (EC 7.1.1.6)
3. hν [cytosol] + a reduced plastocyanin [in] + an oxidized ferredoxin [iron-sulfur] cluster [out] => an oxidized plastocyanin [in] + a reduced ferredoxin [iron-sulfur] cluster [out] (EC 1.97.1.12)
4. NADP+ [out] + H+ [out] + 2 reduced ferredoxin [iron-sulfur] cluster [out] <=> 2 oxidized ferredoxin [iron-sulfur] cluster [out] + NADPH [out] (EC 1.18.1.2)
5. glycerone phosphate + D-glyceraldehyde 3-phosphate <=> β-D-fructofuranose 1,6-bisphosphate (EC 4.1.2.13)
   follows step 13
6. β-D-fructofuranose 1,6-bisphosphate + H2O => β-D-fructofuranose 6-phosphate + phosphate (EC 3.1.3.11; location: periplasm (sensu Gram-negative Bacteria), cytosol)
7. β-D-fructofuranose 6-phosphate + D-glyceraldehyde 3-phosphate <=> D-erythrose 4-phosphate + D-xylulose 5-phosphate (EC 2.2.1.1)
8. D-xylulose 5-phosphate <=> D-ribulose 5-phosphate (EC 5.1.3.1)
   follows step 16
9. D-ribulose 5-phosphate + ATP => H+ + D-ribulose-1,5-bisphosphate + ADP (EC 2.7.1.19)
   follows step 17
10. D-ribulose-1,5-bisphosphate + CO2 + H2O => 2 3-phospho-D-glycerate + 2 H+ (EC 4.1.1.39)
11. 3-phospho-D-glycerate + ATP <=> 3-phospho-D-glyceroyl phosphate + ADP (EC 2.7.2.3)
12. 3-phospho-D-glyceroyl phosphate + NADPH + H+ => D-glyceraldehyde 3-phosphate + phosphate + NADP+ (EC 1.2.1.13)
13. D-glyceraldehyde 3-phosphate <=> glycerone phosphate (EC 5.3.1.1)
14. D-sedoheptulose 1,7-bisphosphate <=> glycerone phosphate + D-erythrose 4-phosphate (EC 4.1.2.13)
15. H2O + D-sedoheptulose 1,7-bisphosphate => D-sedoheptulose 7-phosphate + phosphate (EC 3.1.3.37)
16. D-sedoheptulose 7-phosphate + D-glyceraldehyde 3-phosphate <=> D-ribose 5-phosphate + D-xylulose 5-phosphate (EC 2.2.1.1)
17. D-ribose 5-phosphate <=> D-ribulose 5-phosphate (EC 5.3.1.6)

Genes (60): FEK30_RS15220, FEK30_RS15060, FEK30_RS12095, FEK30_RS11280, FEK30_RS04825, FEK30_RS04600, FEK30_RS02295, FEK30_RS13130, FEK30_RS12310, FEK30_RS10930, FEK30_RS10745, FEK30_RS10465, FEK30_RS09600, FEK30_RS09485, FEK30_RS08140, FEK30_RS08135, FEK30_RS08000, FEK30_RS07910, FEK30_RS05665, FEK30_RS05405, FEK30_RS05230, FEK30_RS05225, FEK30_RS05220, FEK30_RS05215, FEK30_RS04715, FEK30_RS03560, FEK30_RS14995, FEK30_RS08355, FEK30_RS13880, FEK30_RS13875, FEK30_RS16275, FEK30_RS08300, FEK30_RS08295, FEK30_RS07885, FEK30_RS05950, FEK30_RS14125, FEK30_RS14120, FEK30_RS12235, FEK30_RS09330, FEK30_RS09325, FEK30_RS01565, FEK30_RS07515, FEK30_RS11160, FEK30_RS13610, FEK30_RS02770, FEK30_RS02765, FEK30_RS13440, FEK30_RS13420, FEK30_RS12220, FEK30_RS04575, FEK30_RS07065, FEK30_RS10955, FEK30_RS04065, FEK30_RS05700, FEK30_RS09250, FEK30_RS10690, FEK30_RS05675, FEK30_RS03935, FEK30_RS02995, FEK30_RS10520

The pathway described above is: oxygenic photosynthesis

Identifier: PHOTOALL-PWY
Synonyms: C3 photosynthesis
Pathway class: Photosynthesis
Part of: ethene biosynthesis V (engineered)
Sub-pathways: Calvin-Benson-Bassham cycle; photosynthesis light reactions
Linked pathways: CO2 -> CO2 input
Expected taxonomic range: Glaucocystophyceae; Haptophyceae; Rhizaria; stramenopiles; Cryptophyta; Euglenozoa; Rhodophyta; Cyanobacteriota; Viridiplantae
Key reactions: photosystem II; photosystem I; ribulose bisphosphate carboxylase

Summary (from the reference record of this pathway):
Photosynthesis is a process in which energy from sunlight is harvested and used to fix CO2 into carbohydrates. Photosynthesis occurrs in bacteria, algae, phytoplankton and higher plants. During photosynthesis the solar energy is trapped by light-harvesting complexes, and used to split a donor molecule, generating high potential electrons that are channeled to NADP+, forming NADPH, which can be used to reduce CO2.

In oxygenic photosynthesis the donor molecule is water, resulting in the release of molecular oxygen. Some bacteria perform anoxygenic photosynthesis, in which different donor molecules are used for production of high potential electrons. An example are phototrophic sufur bacteria, which use sulfide, releasing molecular sulfur as a by-product.

Photosynthesis is divided into two general subprocesses: the "light reactions" and the "dark reactions". The light reactions comprise the trapping of sunlight, the production of NADPH and ATP, and the release of molecular oxygen (see photosynthesis light reactions).

The dark reactions, better known as the Calvin-Benson-Bassham cycle, comprise of the use of NADPH and ATP to fix CO2 and produce carbohydrates [Mathews95].
